Sulfur metabolism in Sanguibacter suarezii NBRC 16159
Subsystem of EMBL GEMs Sanguibacter suarezii NBRC 16159, a genome-scale metabolic model of Sanguibacter suarezii NBRC 16159. It holds 4 reactions and 3 genes.
The model file names no subsystems; reactions are grouped by the subsystem or pathway that their identifiers have in BiGG, VMH, KEGG or MetaCyc, so a group may be only a fragment of its pathway.

reaction | equation | compartment | EC | gene rule | PMID
FMNH2 dependent monooxygenase | Reduced FMN + O2 + Taurine => Aminoacetaldehyde + FMN + H+ + H2O + Sulfite | cytosol | - | - | -
Aminoacetaldehyde oxidation | Aminoacetaldehyde + H2O + NAD+ => Glycine + 2 H+ + NADH | cytosol | - | WP_066461494.1 | -
MSHAMID | H2O + Bimane conjugated mycothiol (mtb) => 1D-myo-inositol 2-deoxy-D-glucopyranoside + Acetyl-cystine-bimane | cytosol | - | WP_066465222.1 | -
Mycothiol synthase | Acetyl-CoA + Cys-1D-myo-inositol 2-deoxy-D-glucopyranoside => CoA + Mycothiol (reduced) | cytosol | - | WP_083941360.1 | -